Purine biosynthesis in Meiothermus ruber DSM 1279

Genome GCF_000024425.1 (Deinococcota); 16 of 20 orthologous groups present.

- PurF, Glutamine phosphoribosylpyrophosphate amidotransferase (COG0034; EC 2.4.2.14): MRUB_RS11585 (WP_013014548.1, 465 aa)
- PurD, Phosphoribosylamine-glycine ligase (COG0151; EC 6.3.4.13): MRUB_RS00650 (WP_013012426.1, 413 aa)
- PurU, Formyltetrahydrofolate hydrolase (COG0788; EC 3.5.1.10): MRUB_RS01635 (WP_013012620.1, 286 aa)
- PurL1, Phosphoribosylformylglycinamidine (FGAM) synthase, synthetase domain (COG0046; EC 6.3.5.3): MRUB_RS11580 (WP_013014547.1, 734 aa)
- PurL2, Phosphoribosylformylglycinamidine (FGAM) synthase, glutamine amidotransferase domain (COG0047; EC 6.3.5.3): MRUB_RS11570 (WP_013014545.1, 230 aa)
- PurS, Phosphoribosylformylglycinamidine (FGAM) synthase, PurS subunit (COG1828; EC 6.3.5.3): MRUB_RS11565 (WP_013014544.1, 83 aa)
- PurM, Phosphoribosylaminoimidazole (AIR) synthetase (COG0150; EC 6.3.3.1): MRUB_RS00375 (WP_013012375.1, 335 aa)
- PurK, Phosphoribosylaminoimidazole carboxylase (NCAIR synthetase) (COG0026; EC 6.3.4.18): MRUB_RS05755 (WP_013013419.1, 366 aa)
- PurE, Phosphoribosylcarboxyaminoimidazole (NCAIR) mutase (COG0041; EC 5.4.99.18): MRUB_RS05740 (WP_013013418.1, 168 aa)
- PurC, Phosphoribosylaminoimidazole-succinocarboxamide (SAICAR) synthase (COG0152; EC 6.3.2.6): MRUB_RS11560 (WP_015586768.1, 233 aa)
- PurB, Adenylosuccinate lyase (COG0015; EC 4.3.2.2): MRUB_RS11555 (WP_013014542.1, 441 aa), MRUB_RS13535 (WP_013014942.1, 453 aa)
- PurH, Phosphoribosylaminoimidazolecarboxamide formyltransferase (AICAR transformylase) (COG0138; EC 2.1.2.3): MRUB_RS09825 (WP_013014197.1, 501 aa)
- PurA, Adenylosuccinate synthase (COG0104; EC 6.3.4.4): MRUB_RS01650 (WP_013012623.1, 400 aa)
- GuaB, IMP dehydrogenase/GMP reductase (COG0516; EC 1.1.1.205): MRUB_RS04200 (WP_013013113.1, 504 aa), MRUB_RS14845 (WP_013015195.1, 370 aa)
- GuaA1, GMP synthase, glutamine amidotransferase domain (COG0518; EC 6.3.5.2): MRUB_RS03905 (WP_013013055.1, 231 aa), MRUB_RS09800 (WP_013014192.1, 508 aa)
- GuaA2, GMP synthase, PP-ATPase domain/subunit (COG0519; EC 6.3.5.2): MRUB_RS09800 (WP_013014192.1, 508 aa)
Not found in this genome: PurN (COG0299), PurT (COG0027), PurP (COG1759), PurO (COG3363)
